A KEGG organism pathway
Organism: Culex quinquefasciatus (southern house mosquito) (Eukaryotes > Animals > Insects > Diptera)
The steps and any description are KEGG's general ones. This genome's genes are matched to them by orthology.

## Reaction sequence 1
(1) L-Glutamate => gamma-L-Glutamyl-L-cysteine. ATP + L-Glutamate + L-Cysteine <=> ADP + Orthophosphate + gamma-L-Glutamyl-L-cysteine (R00894, EC 6.3.2.2). Catalysed by glutamate---cysteine ligase catalytic subunit: CpipJ_CPIJ011585; glutamate---cysteine ligase regulatory subunit: CpipJ_CPIJ012503.
(2) gamma-L-Glutamyl-L-cysteine => Glutathione. ATP + gamma-L-Glutamyl-L-cysteine + Glycine <=> ADP + Orthophosphate + Glutathione (R00497, EC 6.3.2.3). Catalysed by glutathione synthase: CpipJ_CPIJ009697.

## Further reactions
  gamma-L-Glutamyl-L-cysteine => L-Cysteine + 5-Oxoproline. gamma-L-Glutamyl-L-cysteine <=> 5-Oxoproline + L-Cysteine (R02743, EC 4.3.2.9). Catalysed by gamma-glutamylcyclotransferase: CpipJ_CPIJ008797.
  5-Oxoproline => L-Glutamate. ATP + 5-Oxoproline + 2 H2O <=> ADP + Orthophosphate + L-Glutamate (R00251, EC 3.5.2.9). Catalysed by 5-oxoprolinase (ATP-hydrolysing): CpipJ_CPIJ007311.
  Glutathione => Glutathione disulfide. Hydrogen peroxide + 2 Glutathione <=> Glutathione disulfide + 2 H2O (R00274, EC 1.11.1.9). Catalysed by glutathione peroxidase: CpipJ_CPIJ006048.
  Glutathione => Cys-Gly + L-Glutamate. Glutathione + H2O <=> Cys-Gly + L-Glutamate (R00494, EC 3.4.19.13). Catalysed by gamma-glutamyltranspeptidase / glutathione hydrolase / leukotriene-C4 hydrolase: CpipJ_CPIJ003185, CpipJ_CPIJ003186, CpipJ_CPIJ016229, CpipJ_CPIJ017721, CpipJ_CPIJ017722.
  Cys-Gly => Glycine + L-Cysteine. Cys-Gly + H2O <=> L-Cysteine + Glycine (R00899, EC 3.4.11.1, 3.4.11.2). Catalysed by leucyl aminopeptidase: CpipJ_CPIJ009825; aminopeptidase N: CpipJ_CPIJ001046, CpipJ_CPIJ001047, CpipJ_CPIJ001048, CpipJ_CPIJ001049, CpipJ_CPIJ001051, CpipJ_CPIJ001052, CpipJ_CPIJ004060, CpipJ_CPIJ006295, CpipJ_CPIJ008387, CpipJ_CPIJ008388, CpipJ_CPIJ011458, CpipJ_CPIJ011546, CpipJ_CPIJ012036, CpipJ_CPIJ014660; cytosol aminopeptidase: CpipJ_CPIJ000990, CpipJ_CPIJ002841, CpipJ_CPIJ003539, CpipJ_CPIJ009640.
  Glutathione + L-Amino acid => (5-L-Glutamyl)-L-amino acid + Cys-Gly. Glutathione + L-Amino acid <=> Cys-Gly + (5-L-Glutamyl)-L-amino acid (R01262, EC 2.3.2.2). Catalysed by gamma-glutamyltranspeptidase / glutathione hydrolase / leukotriene-C4 hydrolase: CpipJ_CPIJ003185, CpipJ_CPIJ003186, CpipJ_CPIJ016229, CpipJ_CPIJ017721, CpipJ_CPIJ017722.
  (5-L-Glutamyl)-L-amino acid <=> 5-Oxoproline + L-Amino acid (R03749, EC 4.3.2.9). Catalysed by gamma-glutamylcyclotransferase: CpipJ_CPIJ008797.
  Glutathione => Glutathione disulfide. Lipid hydroperoxide + 2 Glutathione <=> Lipid + Glutathione disulfide + 2 H2O (R03167, EC 1.11.1.12). Catalysed by phospholipid-hydroperoxide glutathione peroxidase: CpipJ_CPIJ006047, CpipJ_CPIJ010637.
  RX + Glutathione => R-S-Glutathione. RX + Glutathione <=> Halide + R-S-Glutathione (R03522, EC 2.5.1.18). Catalysed by glutathione S-transferase: CpipJ_CPIJ000031, CpipJ_CPIJ000304, CpipJ_CPIJ002660, CpipJ_CPIJ002661, CpipJ_CPIJ002663, CpipJ_CPIJ002674, CpipJ_CPIJ002675, CpipJ_CPIJ002676, CpipJ_CPIJ002678, CpipJ_CPIJ002679, CpipJ_CPIJ002680, CpipJ_CPIJ002681, CpipJ_CPIJ002682, CpipJ_CPIJ002683, CpipJ_CPIJ009434, CpipJ_CPIJ010814, CpipJ_CPIJ012754, CpipJ_CPIJ012755, CpipJ_CPIJ012756, CpipJ_CPIJ014051, CpipJ_CPIJ014052, CpipJ_CPIJ014053, CpipJ_CPIJ014054, CpipJ_CPIJ014694, CpipJ_CPIJ015233, CpipJ_CPIJ016212, CpipJ_CPIJ018241, CpipJ_CPIJ018624, CpipJ_CPIJ018625, CpipJ_CPIJ018626, CpipJ_CPIJ018627, CpipJ_CPIJ018628, CpipJ_CPIJ018629, CpipJ_CPIJ018630, CpipJ_CPIJ018631, CpipJ_CPIJ018632, CpipJ_CPIJ018633, CpipJ_CPIJ019572, CpipJ_CPIJ020053; prostaglandin-H2 D-isomerase / glutathione transferase: CpipJ_CPIJ006159, CpipJ_CPIJ006160.
  R-S-Glutathione => R-S-Cysteinylglycine + L-Glutamate. R-S-Glutathione + H2O <=> R-S-Cysteinylglycine + L-Glutamate (R03916, EC 2.3.2.2). Catalysed by gamma-glutamyltranspeptidase / glutathione hydrolase / leukotriene-C4 hydrolase: CpipJ_CPIJ003185, CpipJ_CPIJ003186, CpipJ_CPIJ016229, CpipJ_CPIJ017721, CpipJ_CPIJ017722.
  R-S-Cysteinylglycine => S-Substituted L-cysteine + Glycine. R-S-Cysteinylglycine + H2O <=> S-Substituted L-cysteine + Glycine (R04951, EC 3.4.11.1, 3.4.11.2). Catalysed by leucyl aminopeptidase: CpipJ_CPIJ009825; aminopeptidase N: CpipJ_CPIJ001046, CpipJ_CPIJ001047, CpipJ_CPIJ001048, CpipJ_CPIJ001049, CpipJ_CPIJ001051, CpipJ_CPIJ001052, CpipJ_CPIJ004060, CpipJ_CPIJ006295, CpipJ_CPIJ008387, CpipJ_CPIJ008388, CpipJ_CPIJ011458, CpipJ_CPIJ011546, CpipJ_CPIJ012036, CpipJ_CPIJ014660; cytosol aminopeptidase: CpipJ_CPIJ000990, CpipJ_CPIJ002841, CpipJ_CPIJ003539, CpipJ_CPIJ009640.
  Glutathione <=> Cys-Gly + 5-Oxoproline (R11861, EC 4.3.2.7). Catalysed by glutathione-specific gamma-glutamylcyclotransferase: CpipJ_CPIJ005346, CpipJ_CPIJ006063.
  Glutathione => Glutathione disulfide. 2 Glutathione + ROOH <=> Glutathione disulfide + H2O + ROH (R12578, EC 1.11.1.27). Catalysed by peroxiredoxin 6: CpipJ_CPIJ008450.
  Spermidine => Spermine. S-Adenosylmethioninamine + Spermidine <=> 5'-Methylthioadenosine + Spermine (R02869, EC 2.5.1.22). Catalysed by spermine synthase: CpipJ_CPIJ002256.
  Tryparedoxin => Tryparedoxin disulfide. 2'-Deoxyribonucleoside diphosphate + Tryparedoxin disulfide + H2O <=> Ribonucleoside diphosphate + Tryparedoxin (R08363, EC 1.17.4.1). Catalysed by ribonucleoside-diphosphate reductase subunit M1: CpipJ_CPIJ005992; ribonucleoside-diphosphate reductase subunit M2: CpipJ_CPIJ002337.
  Trypanothione => Trypanothione disulfide. 2'-Deoxyribonucleoside diphosphate + Trypanothione disulfide + H2O <=> Ribonucleoside diphosphate + Trypanothione (R08364, EC 1.17.4.1). Catalysed by ribonucleoside-diphosphate reductase subunit M1: CpipJ_CPIJ005992; ribonucleoside-diphosphate reductase subunit M2: CpipJ_CPIJ002337.
  NADP+ => NADPH. Isocitrate + NADP+ <=> 2-Oxoglutarate + CO2 + NADPH + H+ (R00267, EC 1.1.1.42). Catalysed by isocitrate dehydrogenase: CpipJ_CPIJ000337, CpipJ_CPIJ003304.
  NADP+ => NADPH. 6-Phospho-D-gluconate + NADP+ <=> D-Ribulose 5-phosphate + CO2 + NADPH + H+ (R01528, EC 1.1.1.44). Catalysed by 6-phosphogluconate dehydrogenase: CpipJ_CPIJ001316, CpipJ_CPIJ008427, CpipJ_CPIJ012165, CpipJ_CPIJ019262.
  NADP+ => NADPH. beta-D-Glucose 6-phosphate + NADP+ <=> D-Glucono-1,5-lactone 6-phosphate + NADPH + H+ (R02736, EC 1.1.1.363, 1.1.1.49). Catalysed by glucose-6-phosphate 1-dehydrogenase: CpipJ_CPIJ006761.
  L-Ornithine => Putrescine. L-Ornithine <=> Putrescine + CO2 (R00670, EC 4.1.1.17). Catalysed by ornithine decarboxylase: CpipJ_CPIJ008556, CpipJ_CPIJ009093, CpipJ_CPIJ009094, CpipJ_CPIJ009567, CpipJ_CPIJ010688, CpipJ_CPIJ010689, CpipJ_CPIJ010690.
  Putrescine => Spermidine. S-Adenosylmethioninamine + Putrescine <=> 5'-Methylthioadenosine + Spermidine (R01920, EC 2.5.1.16). Catalysed by spermidine synthase: CpipJ_CPIJ002523.
  Cadaverine => Aminopropylcadaverine. S-Adenosylmethioninamine + Cadaverine <=> 5'-Methylthioadenosine + Aminopropylcadaverine (R08359, EC 2.5.1.16). Catalysed by spermidine synthase: CpipJ_CPIJ002523.

This pathway is Glutathione metabolism - Culex quinquefasciatus (southern house mosquito).
KEGG pathway cqu00480
Class: Metabolism > Metabolism of other amino acids

## Modules complete in this genome
  Glutathione biosynthesis, glutamate => glutathione (M00118)
